Protein biosynthesis > ribosome biogenesis > small ribosomal subunit (SSU) > SSU processome > pre-40S ribosomal subunit nuclear assembly > UtpC module > assembly factor (UTP22)
Marchantia polymorpha, MapMan bin assignment (PLAZA 5.0)

Identifier: 17.1.3.2.1.4.1
Parent bin: Protein biosynthesis > ribosome biogenesis > small ribosomal subunit (SSU) > SSU processome > pre-40S ribosomal subunit nuclear assembly > UtpC module

Genes assigned to this bin (1):
- Mapoly0060s0020
